Pathway: Toluene degradation - Pandoraea faecigallinarum
KEGG pathway pfg00623
Organism: Pandoraea faecigallinarum (Prokaryotes > Bacteria > Betaproteobacteria > Pandoraea)
Genes are placed on KEGG's reference pathway by orthology. The organism may not use every step.
Class: Metabolism > Xenobiotics biodegradation and metabolism

Reactions:
  Benzaldehyde => Benzoate. Benzaldehyde + NAD+ + H2O <=> Benzoate + NADH + H+ (R01419, EC 1.2.1.28). Catalysed by benzaldehyde dehydrogenase (NAD): AB870_12600.
  3-Hydroxybenzaldehyde => 3-Hydroxybenzoate. 3-Hydroxybenzaldehyde + NAD+ + H2O <=> 3-Hydroxybenzoate + NADH + H+ (R07667, EC 1.2.1.28). Catalysed by benzaldehyde dehydrogenase (NAD): AB870_12600.
  4-Hydroxybenzaldehyde => 4-Hydroxybenzoate. 4-Hydroxybenzaldehyde + NAD+ + H2O <=> 4-Hydroxybenzoate + NADH + H+ (R01293, EC 1.2.1.28). Catalysed by benzaldehyde dehydrogenase (NAD): AB870_12600.
  3-Chloro-2-methyldienelactone => 3-Chloro-2-methylmaleylacetate. 3-Chloro-2-methyldienelactone + H2O <=> 3-Chloro-2-methylmaleylacetate (R09220, EC 3.1.1.45). Catalysed by carboxymethylenebutenolidase: AB870_02940.
  2-Chloro-5-methyl-cis-dienelactone => 2-Chloro-5-methylmaleylacetate. 2-Chloro-5-methyl-cis-dienelactone + H2O <=> 2-Chloro-5-methylmaleylacetate (R09222, EC 3.1.1.45). Catalysed by carboxymethylenebutenolidase: AB870_02940.

Compounds on the reference map, across all species:
Succinyl-CoA; 4-Hydroxybenzoate; Benzoate; 3,4-Dihydroxybenzoate; Benzaldehyde; Benzoyl-CoA; Benzyl alcohol; 3-Hydroxybenzoate; 4-Hydroxybenzaldehyde; Toluene; 3-Cresol; 4-Cresol; o-Cresol; 4-Sulfobenzoate; 2,3-Dihydroxytoluene; 3-Hydroxybenzaldehyde; 3-Hydroxybenzyl alcohol; 3-Methyl-cis,cis-hexadienedioate; 3-Methylmuconolactone; 4-Methylmuconolactone; Toluene-cis-dihydrodiol; Toluene-4-sulfonate; 4-Sulfobenzyl alcohol; 4-Sulfobenzaldehyde; 4-Methylcatechol; Benzylsuccinate; Benzylsuccinyl-CoA; E-Phenylitaconyl-CoA; (2S)-[(R)-Hydroxy(phenyl)methyl]succinyl-CoA; (S)-2-Benzoylsuccinyl-CoA; 2,4-Dimethylphenol; 2,4-Dichlorotoluene; 4,6-Dichloro-3-methyl-cis-1,2-dihydroxycyclohexa-3,5-diene; 4,6-Dichloro-3-methylcatechol; 3,5-Dichloro-2-methylmuconate; 2-Chloro-5-methyl-cis-dienelactone; 2-Chloro-5-methylmaleylacetate; 5-Methylmaleylacetate; 2-Methyl-3-oxoadipate; 3,5-Dichloro-2-methylmuconolactone; 3-Chloro-2-methyldienelactone; 3-Chloro-2-methylmaleylacetate; 4-Methyl-3-oxoadipate-enol-lactone; 4-Methyl-3-oxoadipate; 4-Hydroxy-3-methylbenzaldehyde; 4-Hydroxy-3-methylbenzoate; 4-Hydroxyisophthalate

Related pathways:
  Benzoate degradation; Xylene degradation
